Pathway: Ubiquinone and other terpenoid-quinone biosynthesis - Auritidibacter sp. NML130574
KEGG pathway aul00130
Organism: Auritidibacter sp. NML130574 (Prokaryotes > Bacteria > Actinomycetota > Auritidibacter)
Derived from the reference map by orthology, which does not show that the pathway is active here.
Class: Metabolism > Metabolism of cofactors and vitamins

Ubiquinone (UQ), also called coenzyme Q, and plastoquinone (PQ) are electron carriers in oxidative phosphorylation and photosynthesis, respectively. The quinoid nucleus of ubiquinone is derived from the shikimate pathway; 4-hydroxybenzoate is directly formed from chorismate in bacteria, while it can be formed from either chorismate or tyrosine in yeast. The following biosynthesis of terpenoid moiety involves reactions of prenylation, decarboxylation, and three hydroxylations alternating with three methylations. The order of these reactions are somewhat different between bacteria and yeast. Phylloquinone (vitamin K1), menaquinone (vitamin K2), and tocopherol (vitamin E) are fat-soluble vitamins. Phylloquinone is a compound present in all photosynthetic plants serving as a cofactor for photosystem I-mediated electron transport. Menaquinone is an obligatory component of the electron-transfer pathway in bacteria.

## Menaquinone biosynthesis, chorismate (+ polyprenyl-PP) => menaquinol (module M00116, partly present)
Step 1: Chorismate <=> Isochorismate (R01717, EC 5.4.4.2). Catalysed by menaquinone-specific isochorismate synthase: DCC27_000005.
Step 2: Isochorismate => 2-Succinyl-5-enolpyruvyl-6-hydroxy-3-cyclohexene-1-carboxylate. Isochorismate + 2-Oxoglutarate <=> 2-Succinyl-5-enolpyruvyl-6-hydroxy-3-cyclohexene-1-carboxylate + CO2 (R08165, EC 2.2.1.9). Catalysed by 2-succinyl-5-enolpyruvyl-6-hydroxy-3-cyclohexene-1-carboxylate synthase: menD (DCC27_012060).
Step 3: 2-Succinyl-5-enolpyruvyl-6-hydroxy-3-cyclohexene-1-carboxylate => (1R,6R)-6-Hydroxy-2-succinylcyclohexa-2,4-diene-1-carboxylate. Reaction R08166. No gene is listed for this step.
Step 4: (1R,6R)-6-Hydroxy-2-succinylcyclohexa-2,4-diene-1-carboxylate => 2-Succinylbenzoate. 2-Succinylbenzoate + H2O <=> (1R,6R)-6-Hydroxy-2-succinylcyclohexa-2,4-diene-1-carboxylate (R04031, EC 4.2.1.113). Catalysed by o-succinylbenzoate synthase: DCC27_012055.
Step 5: 2-Succinylbenzoate => 2-Succinylbenzoyl-CoA. ATP + 2-Succinylbenzoate + CoA <=> AMP + Diphosphate + 2-Succinylbenzoyl-CoA (R04030, EC 6.2.1.26). Catalysed by o-succinylbenzoate---CoA ligase: DCC27_012015.
Step 6: 2-Succinylbenzoyl-CoA <=> 1,4-Dihydroxy-2-naphthoyl-CoA. 2-Succinylbenzoyl-CoA <=> 1,4-Dihydroxy-2-naphthoyl-CoA + H2O (R07263, EC 4.1.3.36). Catalysed by naphthoate synthase: DCC27_012020.
Step 7: 1,4-Dihydroxy-2-naphthoyl-CoA => 1,4-Dihydroxy-2-naphthoate. 1,4-Dihydroxy-2-naphthoyl-CoA + H2O <=> 1,4-Dihydroxy-2-naphthoate + CoA (R07262, EC 3.1.2.28). Catalysed by 1,4-dihydroxy-2-naphthoyl-CoA hydrolase: DCC27_009625.
Step 8: 1,4-Dihydroxy-2-naphthoate + all-trans-Polyprenyl diphosphate => Demethylmenaquinol. all-trans-Polyprenyl diphosphate + 1,4-Dihydroxy-2-naphthoate <=> Demethylmenaquinol + Diphosphate + CO2 (R10757, EC 2.5.1.74). Catalysed by 1,4-dihydroxy-2-naphthoate polyprenyltransferase: DCC27_012010.
Step 9: Demethylmenaquinol => Menaquinol. Demethylmenaquinol + S-Adenosyl-L-methionine <=> Menaquinol + S-Adenosyl-L-homocysteine (R09736, EC 2.1.1.163). Catalysed by demethylmenaquinone methyltransferase / 2-methoxy-6-polyprenyl-1,4-benzoquinol methylase: DCC27_009675.

## Further reactions
- 2-Methoxy-6-all-trans-polyprenyl-1,4-benzoquinol => 5-Methoxy-2-methyl-3-(all-trans-polyprenyl)benzene-1,4-diol. S-Adenosyl-L-methionine + 2-Methoxy-6-all-trans-polyprenyl-1,4-benzoquinol <=> S-Adenosyl-L-homocysteine + 5-Methoxy-2-methyl-3-(all-trans-polyprenyl)benzene-1,4-diol (R09737, EC 2.1.1.201). Catalysed by demethylmenaquinone methyltransferase / 2-methoxy-6-polyprenyl-1,4-benzoquinol methylase: DCC27_009675.
- 2-Polyprenyl-6-methoxy-1,4-benzoquinone + S-Adenosyl-L-methionine <=> 2-Polyprenyl-3-methyl-6-methoxy-1,4-benzoquinone + S-Adenosyl-L-homocysteine (R08774). Catalysed by demethylmenaquinone methyltransferase / 2-methoxy-6-polyprenyl-1,4-benzoquinol methylase: DCC27_009675.

## Compounds on the reference map, across all species
L-Tyrosine; 4-Hydroxybenzoate; p-Coumaroyl-CoA; Chorismate; Geranyl diphosphate; Geranylgeranyl diphosphate; Ubiquinol; trans-Cinnamate; Homogentisate; 4-Coumarate; Menaquinone; Isochorismate; 3-(4-Hydroxyphenyl)pyruvate; Phylloquinone; alpha-Tocopherol; gamma-Tocopherol; 2-Succinylbenzoate; 4-Hydroxybenzoyl-CoA; 2-Succinylbenzoyl-CoA; Phylloquinol; 1,4-Dihydroxy-2-naphthoate; (R)-3-(4-Hydroxyphenyl)lactate; 4-(beta-D-Glucosyloxy)benzoate; all-trans-Nonaprenyl diphosphate; Phytyl diphosphate; 2-Polyprenylphenol; (1R,6R)-6-Hydroxy-2-succinylcyclohexa-2,4-diene-1-carboxylate; Menaquinol; all-trans-Polyprenyl diphosphate; 4-Hydroxy-3-polyprenylbenzoate; Vitamin K1 epoxide; Spirodilactone; Geranylhydroquinone; 2-Phytyl-1,4-naphthoquinone; delta-Tocopherol; beta-Tocopherol; alpha-Tocotrienol; beta-Tocotrienol; gamma-Tocotrienol; delta-Tocotrienol; 1,4-Dihydroxy-2-naphthoyl-CoA; 2-Methyl-6-phytylquinol; 2,3-Dimethyl-5-phytylquinol; 2-Succinyl-5-enolpyruvyl-6-hydroxy-3-cyclohexene-1-carboxylate; Plastoquinol-9; Futalosine; Dehypoxanthine futalosine; Cyclic dehypoxanthine futalosine; 1,4-Dihydroxy-6-naphthoate; Shikonin; 2-Polyprenyl-6-hydroxyphenol; 2-Polyprenyl-6-methoxyphenol; 3,4-Dihydroxy-5-polyprenylbenzoate; 3-Methoxy-4-hydroxy-5-polyprenylbenzoate; 2-Methyl-6-solanyl-1,4-benzoquinol; Geranyl-hydroxybenzoate; 3''-Hydroxy-geranylhydroquinone; Deoxyshikonin; Dihydroechinofuran; Dihydroshikonofuran; Demethylmenaquinol; 2-Methoxy-6-all-trans-polyprenyl-1,4-benzoquinol; 5-Methoxy-2-methyl-3-(all-trans-polyprenyl)benzene-1,4-diol; 2,3-Epoxymenaquinone; 6-Geranylgeranyl-2-methylbenzene-1,4-diol; 6-Geranylgeranyl-2,3-dimethylbenzene-1,4-diol; 3-[(1-Carboxyvinyl)oxy]benzoate; 6-Amino-6-deoxyfutalosine; Demethylphylloquinol; 3-Demethylubiquinol; 2-Carboxy-1,4-naphthoquinone

## Related pathways
- Oxidative phosphorylation; Phenylalanine, tyrosine and tryptophan biosynthesis; Terpenoid backbone biosynthesis
